A KEGG organism pathway
Organism: Clavibacter californiensis (Prokaryotes > Bacteria > Actinomycetota > Clavibacter)
Genes are placed on KEGG's reference pathway by orthology. The organism may not use every step.

## Genes
- FGD68_00045: branched-chain amino acid transport system permease protein [K01997]
- FGD68_00050: branched-chain amino acid transport system permease protein [K01998]
- FGD68_00055: branched-chain amino acid transport system ATP-binding protein [K01995]
- FGD68_00060: branched-chain amino acid transport system ATP-binding protein [K01996]
- FGD68_00065: branched-chain amino acid transport system substrate-binding protein [K01999]
- secY (FGD68_00225): preprotein translocase subunit SecY [K03076]
- FGD68_00945: two-component system, OmpR family, KDP operon response regulator KdpE [K07667]
- secE (FGD68_01120): preprotein translocase subunit SecE [K03073]
- yidC (FGD68_02175): membrane protein insertase YidC [K03217]
- FGD68_04630: phospholipase C, phosphocholine-specific [K01114; EC 3.1.4.3]
- yidC (FGD68_04750): membrane protein insertase YidC [K03217]
- FGD68_06040: peptide/nickel transport system substrate-binding protein [K02035]
- FGD68_06045: peptide/nickel transport system permease protein [K02034]
- FGD68_06050: peptide/nickel transport system permease protein [K02033]
- FGD68_06055: peptide/nickel transport system ATP-binding protein [K02031]
- FGD68_06060: oligopeptide transport system ATP-binding protein [K10823]
- FGD68_06845: peptide/nickel transport system permease protein [K02033, K02034]
- FGD68_06850: peptide/nickel transport system substrate-binding protein [K02035]
- FGD68_06860: peptide/nickel transport system ATP-binding protein [K02032]
- FGD68_06865: peptide/nickel transport system ATP-binding protein [K02031]
- ribD (FGD68_06885): bifunctional diaminohydroxyphosphoribosylaminopyrimidine deaminase/5-amino-6-(5-phosphoribosylamino)uracil reductase RibD [K11752; EC 3.5.4.26, 1.1.1.193]
- secA (FGD68_07350): preprotein translocase subunit SecA [K03070; EC 7.4.2.8]
- ftsY (FGD68_09185): signal recognition particle-docking protein FtsY [K03110]
- ffh (FGD68_09190): signal recognition particle protein [K03106; EC 3.6.5.4]
- FGD68_09445: long-chain fatty acid--CoA ligase [K01897; EC 6.2.1.3]
- FGD68_09465: long-chain fatty acid--CoA ligase [K01897; EC 6.2.1.3]
- FGD68_09770: peptide/nickel transport system ATP-binding protein [K02031, K02032]
- FGD68_09775: peptide/nickel transport system permease protein [K02034]
- FGD68_09780: peptide/nickel transport system permease protein [K02033]
- FGD68_09785: peptide/nickel transport system substrate-binding protein [K02035]
- FGD68_10340: peptide/nickel transport system substrate-binding protein [K02035]
- FGD68_10345: peptide/nickel transport system permease protein [K02033]
- FGD68_10350: peptide/nickel transport system permease protein [K02034]
- FGD68_10355: peptide/nickel transport system ATP-binding protein [K02031, K02032]
- secG (FGD68_11135): preprotein translocase subunit SecG [K03075]
- FGD68_11270: anthranilate synthase component I [K01657; EC 4.1.3.27]
- yajC (FGD68_11505): preprotein translocase subunit YajC [K03210]
- FGD68_11840: 3-deoxy-7-phosphoheptulonate synthase class II [K01626; EC 2.5.1.54]
- FGD68_11855: long-chain fatty acid--CoA ligase [K01897; EC 6.2.1.3]
- FGD68_11930: putative spermidine/putrescine transport system substrate-binding protein [K02055]
- FGD68_11940: putative spermidine/putrescine transport system permease protein [K02053]
- FGD68_11945: putative spermidine/putrescine transport system ATP-binding protein [K02052]
- FGD68_12240: peptide/nickel transport system ATP-binding protein [K02031, K02032]
- FGD68_12245: peptide/nickel transport system permease protein [K02034]
- FGD68_12250: peptide/nickel transport system permease protein [K02033]
- FGD68_12255: peptide/nickel transport system substrate-binding protein [K02035]
- FGD68_13315: large repetitive protein [K20276]
- FGD68_13375: peptide/nickel transport system ATP-binding protein [K02031, K02032]
- FGD68_14400: long-chain fatty acid--CoA ligase [K01897; EC 6.2.1.3]
- FGD68_14415: peptide/nickel transport system substrate-binding protein [K02035]
- FGD68_14420: peptide/nickel transport system permease protein [K02033]
- FGD68_14425: peptide/nickel transport system permease protein [K02034]
- FGD68_14430: peptide/nickel transport system ATP-binding protein [K02031, K02032]

## Compounds on the reference map, across all species
Oxygen; Orthophosphate; Sulfate; Succinate semialdehyde; 4-Aminobutanoate; L-Noradrenaline; L-Adrenaline; L-Fucose; N-Butyryl-L-homoserine lactone; N-(3-Oxooctanoyl)homoserine lactone; N-Heptanoylhomoserine lactone; N-(3-Hydroxy-7-cis-tetradecenoyl)homoserine lactone; 2-Heptyl-3-hydroxy-quinolone; AI-2; 3',5'-Cyclic diGMP; CAI-1; N-Acyl-L-homoserine lactone; cis-11-Methyl-2-dodecenoic acid; 2-Heptyl-4(1H)-quinolone; N-(4-Coumaroyl)-L-homoserine lactone; (4S)-4-Hydroxy-5-phosphooxypentane-2,3-dione; N-(3-Hydroxybutanoyl)-L-homoserine lactone; N-Hexanoyl-L-homoserine lactone; N-(3-Oxohexanoyl)-L-homoserine lactone; N-Octanoyl-L-homoserine lactone; N-3-Hydroxyoctanoyl-L-homoserine lactone; N-3-Oxo-dodecanoyl-L-homoserine lactone; cis-2-Dodecenoic acid; AIP-1; CSP; CSP; Blp; SHP2; SHP3; cCF10; iCF10; cAD1; iAD1; ComX pheromone; PhrA pentapeptide; PhrC pentapeptide; PhrE pentapeptide; PhrF pentapeptide; PhrG pentapeptide; PhrH pentapeptide; PhrK pentapeptide; NprX peptide; PapR peptide; AIP-2; AIP-3; AIP-4; AgrD peptide; AgrD1 peptide; GBAP; R-THMF

Name of this pathway: Quorum sensing - Clavibacter californiensis
KEGG pathway ccaf02024
Class: Cellular Processes > Cellular community - prokaryotes

Quorum sensing (QS) is a regulatory system that allows bacteria to share information about cell density and adjust gene expression accordingly. All QS bacteria produce and release chemical signal molecules called autoinducers (AIs) that increase in concentration as a function of cell density. The most commonly studied AIs belong to one of the following three categories: acylated homoserine lactones, also referred to as AI-1, used by Gram-negative bacteria; peptide signals, used by Gram-positive bacteria; and AI-2, used by both Gram-negative and Gram-positive bacteria. QS can be divided into at least 4 steps: production of AIs by the bacterial cell; release of AIs, either actively or passively, into the surrounding environment; recognition of AIs by specific receptors; and leading to changes in gene regulation once they exceed a threshold concentration. The processes controlled by QS include virulence, competence, conjugation, antibiotic production, motility, sporulation, and biofilm formation.

## Related pathways
- Flagellar assembly
